Carbohydrate-active enzymes of one genome, by CAZy family (locus or protein name [GenBank protein]).
Glycoside Hydrolases (GH) in 30 proteins; GlycosylTransferases (GT) in 21 proteins; Carbohydrate Esterases (CE) in 1 proteins; Carbohydrate-Binding Modules (CBM) in 6 proteins

GH1
  AYR63_07185 [ANZ66934.1]
GH2
  AYR63_01120 [ANZ65874.1]
GH3
  AYR63_07195 [ANZ66936.1]
  AYR63_04000 [ANZ66382.1]
GH8
  AYR63_05925 [ANZ66715.1]
GH25
  AYR63_16695 [ANZ68765.1]
  AYR63_14900 [ANZ68284.1]
  AYR63_07940 [ANZ67068.1]
  AYR63_03045 [ANZ66216.1]
  AYR63_08285 [ANZ67132.1]
  AYR63_15340 (fragment) [ANZ68526.1]
GH31
  AYR63_16175 [ANZ68701.1]
  AYR63_07170 [ANZ66932.1]
  AYR63_02055 [ANZ66046.1]
  AYR63_04020 [ANZ68379.1]
GH36
  AYR63_02510 [ANZ66126.1]
  AYR63_01005 [ANZ65853.1]
GH43
  AYR63_07840 [ANZ67048.1]
GH43+CBM91
  AYR63_06585 [ANZ66835.1]
  AYR63_12545 [ANZ67883.1]
GH65
  AYR63_14265 [ANZ68186.1]
  AYR63_03445 [ANZ66280.1]
  AYR63_14260 [ANZ68185.1]
  AYR63_15600 [ANZ68574.1]
GH73
  AYR63_10585 [ANZ67550.1]
  AYR63_10580 [ANZ67549.1]
  AYR63_09160 [ANZ67294.1]
GH126
  AYR63_09380 [ANZ67336.1]
GH127
  AYR63_07865 [ANZ67053.1]
GHnc
  AYR63_07145 [ANZ66927.1]
GT2
  AYR63_00125 [ANZ65706.1]
  AYR63_00060 [ANZ65694.1]
  AYR63_06240 [ANZ66771.1]
  AYR63_16380 [ANZ68709.1]
  AYR63_14850 [ANZ68275.1]
  AYR63_09400 [ANZ68436.1]
  AYR63_00315 [ANZ65741.1]
GT4
  AYR63_14740 [ANZ68255.1]
  AYR63_14745 [ANZ68256.1]
  AYR63_00065 [ANZ65695.1]
GT8
  AYR63_01315 [ANZ65910.1]
  AYR63_06020 (fragment) [ANZ66732.1]
  AYR63_01310 [ANZ65909.1]
GT14
  AYR63_00075 (fragment) [ANZ65697.1]
GT26
  AYR63_00370 [ANZ65751.1]
GT28
  AYR63_11430 [ANZ67678.1]
GT51
  AYR63_13415 [ANZ68040.1]
  AYR63_14150 [ANZ68167.1]
GT113
  AYR63_00050 (fragment) [ANZ65692.1]
GT119
  AYR63_11690 [ANZ67725.1]
  AYR63_10915 [ANZ68449.1]
CE9
  AYR63_00380 [ANZ65753.1]
CBM50
  AYR63_06745 [ANZ66863.1]
  AYR63_12800 [ANZ67929.1]
  AYR63_08975 [ANZ67260.1]
CBM50+CBM50
  AYR63_11615 [ANZ67710.1]

Name of this entry: Secundilactobacillus paracollinoides TMW 1.1995.